Organism: Nostoc flagelliforme CCNUN1. Proteins placed by automatic annotation (unreviewed entries).

Sub-pathway: iminoaspartate from L-aspartate (oxidase route)
Step 1 of 1: L-aspartate oxidase (EC 1.4.3.16). Genes: COO91_06437 (A0A2K8SYB9)
  L-aspartate + O2 = iminosuccinate + H2O2 [RHEA:25876]

Sub-pathway: nicotinate D-ribonucleotide from nicotinate
Step 1 of 1: nicotinate phosphoribosyltransferase (EC 6.3.4.21). Genes: COO91_05850 (A0A2K8SWY2)
  5-phospho-alpha-D-ribose 1-diphosphate + nicotinate + ATP + H2O = nicotinate beta-D-ribonucleotide + ADP + phosphate + diphosphate [RHEA:36163]

Sub-pathway: quinolinate from iminoaspartate
Step 1 of 1: quinolinate synthase (EC 2.5.1.72). Genes: nadA (COO91_02409, A0A2K8SM60)
  iminosuccinate + dihydroxyacetone phosphate = quinolinate + phosphate + 2 H2O + H(+) [RHEA:25888]

Sub-pathway: nicotinate D-ribonucleotide from quinolinate
Step 1 of 1: nicotinate-nucleotide diphosphorylase (carboxylating) (EC 2.4.2.19). Genes: COO91_04017 (A0A2K8SRN3)
  nicotinate beta-D-ribonucleotide + CO2 + diphosphate = quinolinate + 5-phospho-alpha-D-ribose 1-diphosphate + 2 H(+) [RHEA:12733]

Sub-pathway: deamido-NAD(+) from nicotinate D-ribonucleotide
Step 1 of 1: nicotinate-nucleotide adenylyltransferase (EC 2.7.7.18). Genes: nadD (COO91_05458, A0A2K8SVJ7), nadD (COO91_05851, A0A2K8SWN8)
  nicotinate beta-D-ribonucleotide + ATP + H(+) = deamido-NAD(+) + diphosphate [RHEA:22860]

Sub-pathway: NAD(+) from deamido-NAD(+) (L-Gln route)
Step 1 of 1: NAD(+) synthase (glutamine-hydrolyzing) (EC 6.3.5.1). Genes: nadE (COO91_05853, A0A2K8SWP0)
  deamido-NAD(+) + L-glutamine + ATP + H2O = L-glutamate + AMP + diphosphate + NAD(+) + H(+) [RHEA:24384]

Pathway: NAD(+) biosynthesis (cofactor biosynthesis) in Nostoc flagelliforme CCNUN1.
